XMP biosynthesis via de novo pathway in Electrophorus electricus

Class: Purine metabolism. Proteins placed by automatic annotation (unreviewed entries).

Sub-pathway: XMP from IMP
Step 1 of 1: IMP dehydrogenase (EC 1.1.1.205). Genes: impdh1b (A0A4W4F389), IMPDH1 (A0A4W4F3L1), IMPDH2 (A0A4W4H697)
  IMP + NAD(+) + H2O = XMP + NADH + H(+) [RHEA:11708]
